Organism: Acinetobacter silvestris. Proteins placed by automatic annotation (unreviewed entries).

Sub-pathway: (R)-pantoate from 3-methyl-2-oxobutanoate
Step 1 of 2: 3-methyl-2-oxobutanoate hydroxymethyltransferase (EC 2.1.2.11). Genes: panB (B9T28_11180, A0A1Y3CFR9)
  (6R)-5,10-methylene-5,6,7,8-tetrahydrofolate + 3-methyl-2-oxobutanoate + H2O = 2-dehydropantoate + (6S)-5,6,7,8-tetrahydrofolate [RHEA:11824]

Sub-pathway: beta-alanine from L-aspartate
Step 1 of 1: aspartate 1-decarboxylase (EC 4.1.1.11). Genes: panD (B9T28_05740, A0A1Y3CM78)
  L-aspartate + H(+) = beta-alanine + CO2 [RHEA:19497]

Sub-pathway: (R)-pantothenate from (R)-pantoate and beta-alanine
Step 1 of 1: pantoate--beta-alanine ligase (AMP-forming) (EC 6.3.2.1). Genes: panC (B9T28_11185, A0A1Y3CFS7)
  (R)-pantoate + beta-alanine + ATP = (R)-pantothenate + AMP + diphosphate + H(+) [RHEA:10912]

Pathway: (R)-pantothenate biosynthesis (cofactor biosynthesis) in Acinetobacter silvestris.
